Cell cycle organisation > mitosis and meiosis > chromosome segregation > centromere assembly and maintenance > chromosome passenger complex (CPC)
Utricularia gibba, MapMan bin assignment (PLAZA 5.0)

Identifier: 13.3.2.2.1
Parent bin: Cell cycle organisation > mitosis and meiosis > chromosome segregation > centromere assembly and maintenance
Child terms with annotated genes: Cell cycle organisation > mitosis and meiosis > chromosome segregation > centromere assembly and maintenance > chromosome passenger complex (CPC) > component INCENP/WYRD (1); Cell cycle organisation > mitosis and meiosis > chromosome segregation > centromere assembly and maintenance > chromosome passenger complex (CPC) > component BORR (1)

Cell cycle organisation > mitosis and meiosis > chromosome segregation > centromere assembly and maintenance > chromosome passenger complex (CPC) > component INCENP/WYRD (1):
unitig_22.g5946

Cell cycle organisation > mitosis and meiosis > chromosome segregation > centromere assembly and maintenance > chromosome passenger complex (CPC) > component BORR (1):
- unitig_22.g6757
